UMP biosynthesis via de novo pathway in Pseudorhodobacter turbinis

Class: Pyrimidine metabolism. Proteins placed by automatic annotation (unreviewed entries).

Sub-pathway: (S)-dihydroorotate from bicarbonate
Step 1 of 3: carbamoyl-phosphate synthase (glutamine-hydrolyzing) (EC 6.3.5.5); glutaminase (EC 3.5.1.2). Genes: carA (EOK75_14390, A0A4P8EIK6)
  hydrogencarbonate + L-glutamine + 2 ATP + H2O = carbamoyl phosphate + L-glutamate + 2 ADP + phosphate + 2 H(+) [RHEA:18633]
  L-glutamine + H2O = L-glutamate + NH4(+) [RHEA:15889]
Step 1 of 3: carbamoyl-phosphate synthase (glutamine-hydrolyzing) (EC 6.3.5.5); carbamoyl-phosphate synthase (ammonia) (EC 6.3.4.16). Genes: carB (EOK75_16900, A0A4V1E199)
  hydrogencarbonate + L-glutamine + 2 ATP + H2O = carbamoyl phosphate + L-glutamate + 2 ADP + phosphate + 2 H(+) [RHEA:18633]
  hydrogencarbonate + NH4(+) + 2 ATP = carbamoyl phosphate + 2 ADP + phosphate + 2 H(+) [RHEA:18029]
Step 2 of 3: aspartate carbamoyltransferase (EC 2.1.3.2). Genes: pyrB (EOK75_11665, A0A4P8EGP6)
  carbamoyl phosphate + L-aspartate = N-carbamoyl-L-aspartate + phosphate + H(+) [RHEA:20013]
Step 3 of 3: dihydroorotase (EC 3.5.2.3). Genes: pyrC (EOK75_13785, A0A4P8EJ64)
  (S)-dihydroorotate + H2O = N-carbamoyl-L-aspartate + H(+) [RHEA:24296]

Sub-pathway: orotate from (S)-dihydroorotate (quinone route)
Step 1 of 1: dihydroorotate dehydrogenase (quinone) (EC 1.3.5.2). Genes: EOK75_09480 (A0A4P8EGE3)
  (S)-dihydroorotate + a quinone = orotate + a quinol [RHEA:30187]

Sub-pathway: UMP from orotate
Step 1 of 2: orotate phosphoribosyltransferase (EC 2.4.2.10). Genes: pyrE (EOK75_13780, A0A4P8EJ59)
  orotidine 5'-phosphate + diphosphate = orotate + 5-phospho-alpha-D-ribose 1-diphosphate [RHEA:10380]
Step 2 of 2: orotidine-5'-phosphate decarboxylase (EC 4.1.1.23). Genes: pyrF (EOK75_10770, A0A4P8EH22)
  orotidine 5'-phosphate + H(+) = UMP + CO2 [RHEA:11596]
